Organism: Eragrostis curvula
Source: MapMan bin assignment (PLAZA 5.0)

Genes assigned to this bin (1):
- EJB05_19958

MapMan bin: Nucleotide metabolism > pyrimidines > catabolism > dihydropyrimidine dehydrogenase (PYD1)
Identifier: 6.2.4.3
Parent bin: Nucleotide metabolism > pyrimidines > catabolism
